EMBL GEMs Bacillus plakortidis DSM 19153: Amino acids and related molecules
Organism: Bacillus plakortidis DSM 19153
25 reactions and 23 genes.
The model file names no subsystems; reactions are grouped by the subsystem or pathway that their identifiers have in BiGG, VMH, KEGG or MetaCyc, so a group may be only a fragment of its pathway.

1. Acetylornithine deacetylase (ACODA_1), EC 3.5.1.14, 3.5.1.16
   N2-Acetyl-L-ornithine + H2O => Acetate + L Ornithine  (cytosol)
   Genes: WP_055736685.1

2. N6 acetyl LL 2 6 diaminoheptanedioate amidohydrolase (ADPDA)
   H2O + N6 Acetyl LL 2 6 diaminopimelate <=> LL-2,6-Diaminoheptanedioate + Acetate  (cytosol)
   Genes: WP_055735794.1

3. Ornithine carbamoyltransferase (OCBT_1), EC 2.1.3.3
   Carbamoyl phosphate + L Ornithine <=> L-Citrulline + H+ + Phosphate  (cytosol)
   Genes: WP_055736314.1

4. Ornithine transaminase (ORNTA_1), EC 2.6.1.13
   2-Oxoglutarate + L Ornithine => L-Glutamate + L-Glutamate 5-semialdehyde  (cytosol)
   Genes: WP_038484333.1

5. Acetyl L L diaminopimelate aminotransferase (APTA1i)
   L-Glutamate + N Acetyl L 2 amino 6 oxopimelate => 2-Oxoglutarate + N6 Acetyl LL 2 6 diaminopimelate  (cytosol)
   Genes: WP_055737329.1

6. Histidinol phosphate transaminase (HSTPTr), EC 2.6.1.9
   L-Glutamate + 3-(Imidazol-4-yl)-2-oxopropyl phosphate => 2-Oxoglutarate + H+ + L-Histidinol phosphate  (cytosol)
   Genes: WP_038482609.1 or WP_055737657.1

7. Ornithine transacetylase (ORNTAC_1), EC 2.3.1.35
   N2-Acetyl-L-ornithine + L-Glutamate <=> N-Acetyl-L-glutamate + L Ornithine  (cytosol)
   Genes: WP_055736379.1

8. Tetrahydrodipicolinate acetyltransferase (APATi), EC 2.3.1.-, 2.3.1.89
   Acetyl-CoA + H2O + 2,3,4,5-Tetrahydrodipicolinate => CoA + N Acetyl L 2 amino 6 oxopimelate  (cytosol)
   Genes: WP_038481171.1

9. D alanyl aminopeptidase (DAAOP), EC 3.4.13.22
   D-Alanyl-D-alanine + H2O => 2 D-Alanine  (extracellular space)
   Genes: WP_055736888.1

10. Dihydroxy acid dehydratase  2 3 dihydroxy 3 methylpentanoate (DHAD3)
   (R)-2,3-Dihydroxy-3-methylpentanoate => H2O + R 2 Oxo 3 methylpentanoate  (cytosol)
   Genes: WP_055736263.1

11. Isoleucine dehydrogenase (ILEDHr), EC 1.4.1.20, 1.4.1.9
   H2O + L-Isoleucine + NAD+ <=> H+ + NADH + Ammonium + R 2 Oxo 3 methylpentanoate  (cytosol)
   Genes: WP_038481224.1

12. 2 3 diketo 5 methylthiopentyl 1 phosphate enolase (DM1PE), EC 3.1.3.77, 5.3.2.5
   2,3-diketo-5-methylthio-1-phosphopentane <=> H+ + 2 hydroxy 3 keto 5 methylthiopentenyl 1 phosphate  (cytosol)
   Genes: WP_055737281.1

13. 2 hydroxy 3 keto 5 methylthiopentenyl 1 phosphate phophatase (HKM1PP)
   H2O + 2 hydroxy 3 keto 5 methylthiopentenyl 1 phosphate => H+ + Phosphate + 1 2 dihydroxy 3 keto 5 methylthiopentene  (cytosol)
   Genes: WP_055737259.1

14. 3 hydroxyisobutyrate dehydrogenase (HIBD)
   NAD+ + 3-Hydroxy-2-methylpropanoate => H+ + NADH + 2R 2 Methyl 3 oxopropanoate  (cytosol)

15. Imidazole glycerol 3 phosphate synthase (IG3PS_1), EC 2.4.2.-, 4.1.3.-, 4.3.2.
   L-Glutamine + 5-[(5-phospho-1-deoxyribulos-1-ylamino)methylideneamino]-1-(5-phosphoribosyl)imidazole-4-carboxamide => 5-Amino-1-(5-Phospho-D-ribosyl)imidazole-4-carboxamide + D-erythro-1-(Imidazol-4-yl)glycerol 3-phosphate + L-Glutamate + 2 H+  (cytosol)
   Genes: WP_055737526.1

16. Imidazoleglycerol phosphate dehydratase (IGPDH_1), EC 4.2.1.19
   D-erythro-1-(Imidazol-4-yl)glycerol 3-phosphate + H+ => H2O + 3-(Imidazol-4-yl)-2-oxopropyl phosphate  (cytosol)
   Genes: WP_038482612.1

17. Methylmalonate semialdehyde dehydrogenase  acylating (MMSDHir)
   CoA + NAD+ + S Methylmalonate semialdehyde => CO2 + NADH + Propanoyl-CoA  (cytosol)
   Genes: WP_055737075.1

18. Phosphoribosyl AMP cyclohydrolase (PRAMPC_1), EC 3.5.4.19
   H+ + H2O + 1-(5-Phosphoribosyl)-AMP => 1-(5-Phosphoribosyl)-5-[(5-phosphoribosylamino)methylideneamino]imidazole-4-carboxamide  (cytosol)
   Genes: WP_055737525.1

19. O succinylhomoserine lyase  methanethiol (SHSL3), EC 4.2.99.9
   O-Succinyl-L-homoserine + Methanethiol => H+ + L-Methionine + Succinate  (cytosol)
   Genes: WP_038480315.1

20. L methionine R oxide  H2O2 (METSR_R2)
   Hydrogen peroxide + L-Methionine => H2O + L methionine R oxide  (cytosol)
   Genes: WP_055735990.1

21. L methionine R oxide reductase  trdrd (METSR_R1)
   Reduced thioredoxin + L methionine R oxide => H2O + L-Methionine + Oxidized thioredoxin  (cytosol)
   Genes: WP_055735990.1

22. L methionine S oxide reductase  H2O2 (METSR_S2)
   Hydrogen peroxide + L-Methionine => H2O + L Methionine S oxide  (cytosol)
   Genes: WP_038479095.1

23. L methionine S oxide reductase  trdrd (METSR_S1), EC 1.8.4.13, 1.8.4.14
   Reduced thioredoxin + L Methionine S oxide => H2O + L-Methionine + Oxidized thioredoxin  (cytosol)
   Genes: WP_038479095.1

24. Tryptophanase  L cysteine (TRPAS1), EC 4.4.1.1, 4.4.1.28, 4.4.1.8
   L-Cysteine + H2O => H+ + Hydrogen sulfide + Ammonium + Pyruvate  (cytosol)
   Genes: WP_038479440.1

25. 2 keto 4 methylthiobutyrate transamination (UNK5)
   L-Aspartate + 2-keto-4-methylthiobutyrate => L-Methionine + Oxaloacetate  (cytosol)
   Genes: WP_055737257.1